Methylglyoxal degradation in Paracoccus suum

Class: Secondary metabolite metabolism. Proteins placed by automatic annotation (unreviewed entries).

Sub-pathway: (R)-lactate from methylglyoxal
Step 2 of 2: hydroxyacylglutathione hydrolase (EC 3.1.2.6). Genes: gloB (DRW48_07985, A0A344PJT2)
  an S-(2-hydroxyacyl)glutathione + H2O = a 2-hydroxy carboxylate + glutathione + H(+) [RHEA:21864]
